Organism: Nannizzia gypsea CBS 118893. Proteins placed by automatic annotation (unreviewed entries).

Sub-pathway: L-alanine and anthranilate from L-kynurenine
Step 1 of 1: kynureninase (EC 3.7.1.3). Genes: BNA5 (MGYG_00781, E5R1P3)
  L-kynurenine + H2O = anthranilate + L-alanine + H(+) [RHEA:16813]
  3-hydroxy-L-kynurenine + H2O = 3-hydroxyanthranilate + L-alanine + H(+) [RHEA:25143]

Pathway: L-kynurenine degradation (amino-acid degradation) in Nannizzia gypsea CBS 118893.
